Pentose phosphate pathway in Caenorhabditis tropicalis

Class: Carbohydrate degradation. Proteins placed by automatic annotation (unreviewed entries).

Sub-pathway: D-glyceraldehyde 3-phosphate and beta-D-fructose 6-phosphate from D-ribose 5-phosphate and D-xylulose 5-phosphate (non-oxidative stage)
Step 2 of 3: transaldolase (EC 2.2.1.2). Genes: A0A1I7TDT0
  D-sedoheptulose 7-phosphate + D-glyceraldehyde 3-phosphate = D-erythrose 4-phosphate + beta-D-fructose 6-phosphate [RHEA:17053]

Sub-pathway: D-ribulose 5-phosphate from D-glucose 6-phosphate (oxidative stage)
Step 1 of 3: glucose-6-phosphate dehydrogenase (NADP(+)) (EC 1.1.1.49); glucose-6-phosphate dehydrogenase [NAD(P)(+)] (EC 1.1.1.363). Genes: A0A1I7UCW9
  D-glucose 6-phosphate + NADP(+) = 6-phospho-D-glucono-1,5-lactone + NADPH + H(+) [RHEA:15841]
Step 2 of 3: 6-phosphogluconolactonase (EC 3.1.1.31). Genes: A0A1I7V0R7
  6-phospho-D-glucono-1,5-lactone + H2O = 6-phospho-D-gluconate + H(+) [RHEA:12556]
Step 3 of 3: phosphogluconate dehydrogenase (NADP(+)-dependent, decarboxylating) (EC 1.1.1.44). Genes: A0A1I7UN90, A0A1I7UN91, A0A1I7UN92
  6-phospho-D-gluconate + NADP(+) = D-ribulose 5-phosphate + CO2 + NADPH [RHEA:10116]
